Organism: Cellulomonas humilata. Proteins placed by automatic annotation (unreviewed entries).

Sub-pathway: (4-hydroxyphenyl)pyruvate from prephenate (NAD(+) route)
Step 1 of 1: prephenate dehydrogenase (EC 1.3.1.12). Genes: HP550_20480 (A0A7Y6DYH4)
  prephenate + NAD(+) = 3-(4-hydroxyphenyl)pyruvate + CO2 + NADH [RHEA:13869]

Pathway: L-tyrosine biosynthesis (amino-acid biosynthesis) in Cellulomonas humilata.
